CMP-3-deoxy-D-manno-octulosonate biosynthesis in Allorhodopirellula solitaria

Class: Nucleotide-sugar biosynthesis. Proteins placed by automatic annotation (unreviewed entries).

Sub-pathway: CMP-3-deoxy-D-manno-octulosonate from 3-deoxy-D-manno-octulosonate and CTP
Step 1 of 1: 3-deoxy-manno-octulosonate cytidylyltransferase (EC 2.7.7.38). Genes: kpsU (CA85_39420, A0A5C5X8A7)
  3-deoxy-alpha-D-manno-oct-2-ulosonate + CTP = CMP-3-deoxy-beta-D-manno-octulosonate + diphosphate [RHEA:23448]
